# Histidine metabolism - Argopecten irradians (bay scallop)
KEGG pathway airr00340
Organism: Argopecten irradians (bay scallop) (Eukaryotes > Animals > other Protostomes > Mollusks)
Projected from a reference pathway through KEGG orthologs, so not all of it need apply to this organism.
Class: Metabolism > Amino acid metabolism

[Histidine degradation, histidine => N-formiminoglutamate => glutamate (module M00045, complete in this genome)]
1) L-Histidine => Urocanate. L-Histidine <=> Urocanate + Ammonia (R01168, EC 4.3.1.3). Catalysed by histidine ammonia-lyase: 138304638.
2) Urocanate => 4-Imidazolone-5-propanoate. 4-Imidazolone-5-propanoate <=> Urocanate + H2O (R02914, EC 4.2.1.49). Catalysed by urocanate hydratase: 138336012.
3) 4-Imidazolone-5-propanoate => N-Formimino-L-glutamate. 4-Imidazolone-5-propanoate + H2O <=> N-Formimino-L-glutamate (R02288, EC 3.5.2.7). Catalysed by imidazolonepropionase: 138304664.
4) N-Formimino-L-glutamate => N-Formyl-L-glutamate. Reaction R02286. No gene is listed for this step.
5) N-Formyl-L-glutamate => L-Glutamate. Reaction R00525. No gene is listed for this step.
  Alternative to steps 4-5: N-Formimino-L-glutamate <=> L-Glutamate. 5-Formiminotetrahydrofolate + L-Glutamate <=> Tetrahydrofolate + N-Formimino-L-glutamate (R02287, EC 2.1.2.5). Catalysed by glutamate formiminotransferase / formiminotetrahydrofolate cyclodeaminase: 138316489.

[Further reactions]
  S-(Hercyn-2-yl)-L-cysteine S-oxide => Ergothioneine. S-(Hercyn-2-yl)-L-cysteine S-oxide + Reduced acceptor <=> Ergothioneine + Pyruvate + Ammonia + Acceptor (R11023, EC 4.4.1.36). Catalysed by hercynylcysteine S-oxide lyase: 138306702, 138306716, 138306750, 138321310, 138328459.
  N(pi)-Methyl-L-histidine => beta-Alanyl-N(pi)-methyl-L-histidine. ATP + N(pi)-Methyl-L-histidine + beta-Alanine <=> ADP + Orthophosphate + beta-Alanyl-N(pi)-methyl-L-histidine (R03286, EC 6.3.2.11). Catalysed by carnosine synthase: 138305665, 138307594, 138310370, 138311073, 138314163, 138314177, 138322211.
  Imidazole-4-acetaldehyde => Imidazole-4-acetate. Imidazole-4-acetaldehyde + NAD+ + H2O <=> Imidazole-4-acetate + NADH + H+ (R04065, EC 1.2.1.3). Catalysed by aldehyde dehydrogenase (NAD+): 138329596, 138333342, 138333717, 138333905, 138336197; aldehyde dehydrogenase family 9 member A1: 138314650; aldehyde dehydrogenase family 7 member A1: 138333733.
  L-Histidine => Carnosine. ATP + L-Histidine + beta-Alanine <=> ADP + Orthophosphate + Carnosine (R01164, EC 6.3.2.11). Catalysed by carnosine synthase: 138305665, 138307594, 138310370, 138311073, 138314163, 138314177, 138322211.
  Carnosine => L-Histidine. Carnosine + H2O <=> beta-Alanine + L-Histidine (R01166, EC 3.4.13.18). Catalysed by cytosolic nonspecific dipeptidase: 138329503.
  L-Histidine => Histamine. L-Histidine <=> Histamine + CO2 (R01167, EC 4.1.1.22). Catalysed by histidine decarboxylase: 138306220.
  Histamine => Imidazole-4-acetaldehyde. Histamine + Oxygen + H2O <=> Imidazole-4-acetaldehyde + Ammonia + Hydrogen peroxide (R02150, EC 1.4.3.22). Catalysed by diamine oxidase: 138332830, 138333084, 138333085, 138333866, 138333867, 138333868, 138333869, 138333870, 138335362.
  N-Methylhistamine => Methylimidazole acetaldehyde. N-Methylhistamine + H2O + Oxygen <=> Methylimidazole acetaldehyde + Ammonia + Hydrogen peroxide (R04674, EC 1.4.3.22, 1.4.3.4). Catalysed by monoamine oxidase: 138306153, 138306305, 138306828, 138306933, 138307669, 138317918, 138322911, 138323038; diamine oxidase: 138332830, 138333084, 138333085, 138333866, 138333867, 138333868, 138333869, 138333870, 138335362.
  Carnosine => beta-Alanyl-N(pi)-methyl-L-histidine. S-Adenosyl-L-methionine + Carnosine <=> S-Adenosyl-L-homocysteine + beta-Alanyl-N(pi)-methyl-L-histidine (R02144, EC 2.1.1.22). Catalysed by carnosine N-methyltransferase: 138306102.

[Modules complete in this genome]
  Histidine degradation, histidine => N-formiminoglutamate => glutamate (M00045)
